Organism: Clostridium carboxidivorans P7. Proteins placed by automatic annotation (unreviewed entries).

Member: glycerol-3-phosphate dehydrogenase [NAD(P)(+)] (EC 1.1.1.94); glycerol-3-phosphate dehydrogenase (NAD(+)) (EC 1.1.1.8). Genes: gpsA (CcarbDRAFT_2595, C6PUX8)
  sn-glycerol 3-phosphate + NAD(+) = dihydroxyacetone phosphate + NADH + H(+) [RHEA:11092]
  sn-glycerol 3-phosphate + NADP(+) = dihydroxyacetone phosphate + NADPH + H(+) [RHEA:11096]

Pathway: glycerophospholipid metabolism (membrane lipid metabolism) in Clostridium carboxidivorans P7.
